# Biotin metabolism - Leptospira milleri
KEGG pathway lmil00780
Organism: Leptospira milleri (Prokaryotes > Bacteria > Spirochaetota > Leptospira)
Derived from the reference map by orthology, which does not show that the pathway is active here.
Only part of this genome's gene assignments is listed here.
Class: Metabolism > Metabolism of cofactors and vitamins

Biotin (vitamin H or vitamin B7) is the essential cofactor of biotin-dependent carboxylases, such as pyruvate carboxylase and acetyl-CoA carboxylase. Mammals cannot synthesize biotin, while in bacteria, fungi, and plants it is synthesized from pimelate thioester through different pathways. In E. coli and many organisms, pimelate thioester is derived from malonyl-ACP. The pathway starts with the methylation to malonyl-ACP methyl ester, followed by the fatty acid chain elongation cycle to form pimeloyl-ACP methyl ester, which is then demethylated to form pimeloyl-ACP. Pimeloyl-ACP is converted to biotin through the final four steps in the biotin bicyclic ring assembly, which are conserved among biotin-producing organisms. In B. subtilis, biotin is derived from pimeloyl-ACP formed by oxidative cleavage of long-chain acyl-ACPs. Some bacteria synthesize biotin from pimeloyl-CoA derived from pimelate. Biotin is covalently attached to biotin-dependent carboxylase by biotin protein ligase, also known as holocarboxylase synthase in mammals, to form an active holocarboxylase. After degradation of the biotinylated carboxylase into biocytin, it is further degraded by biotinidase to release free biotin, which is recycled in holocarboxylase synthesis. Biotin is catabolized by beta-oxidation of the valeric acid side chain or oxidation of sulfur in the heterocyclic ring.

Biotin biosynthesis, pimeloyl-ACP/CoA => biotin (module M00123, complete in this genome):
1. Pimeloyl-[acyl-carrier protein] => 8-Amino-7-oxononanoate. Pimeloyl-[acyl-carrier protein] + L-Alanine <=> 8-Amino-7-oxononanoate + Acyl-carrier protein + CO2 (R10124, EC 2.3.1.47). Catalysed by 8-amino-7-oxononanoate synthase: AB3N58_03255.
2. New starting compound: Pimeloyl-CoA => 8-Amino-7-oxononanoate. Pimeloyl-CoA + L-Alanine <=> 8-Amino-7-oxononanoate + CoA + CO2 (R03210, EC 2.3.1.47). Catalysed by 8-amino-7-oxononanoate synthase: AB3N58_03255.
3. 8-Amino-7-oxononanoate => 7,8-Diaminononanoate. S-Adenosyl-L-methionine + 8-Amino-7-oxononanoate <=> S-Adenosyl-4-methylthio-2-oxobutanoate + 7,8-Diaminononanoate (R03231, EC 2.6.1.62). Catalysed by adenosylmethionine---8-amino-7-oxononanoate aminotransferase: bioA (AB3N58_03705).
4. 7,8-Diaminononanoate => Dethiobiotin. ATP + 7,8-Diaminononanoate + CO2 <=> ADP + Orthophosphate + Dethiobiotin (R03182, EC 6.3.3.3). Catalysed by dethiobiotin synthetase: bioD (AB3N58_03700).
5. Dethiobiotin => Biotin. Dethiobiotin + Sulfur donor + 2 S-Adenosyl-L-methionine + 2 e- + 2 H+ <=> Biotin + 2 L-Methionine + 2 5'-Deoxyadenosine (R01078, EC 2.8.1.6). Catalysed by biotin synthase: bioB (AB3N58_03710).

Further reactions:
3-Ketoglutaryl-[acp] methyl ester => 3-Hydroxyglutaryl-[acp] methyl ester. 3-Ketoglutaryl-[acp] methyl ester + NADPH + H+ <=> 3-Hydroxyglutaryl-[acp] methyl ester + NADP+ (R10116, EC 1.1.1.100). Catalysed by 3-oxoacyl-[acyl-carrier protein] reductase: fabG (AB3N58_12085).
Enoylglutaryl-[acp] methyl ester => Glutaryl-[acp] methyl ester. Enoylglutaryl-[acp] methyl ester + NADPH + H+ <=> Glutaryl-[acp] methyl ester + NADP+ (R10118, EC 1.3.1.10). Catalysed by enoyl-[acyl-carrier protein] reductase I: AB3N58_05435.
3-Ketopimeloyl-[acp] methyl ester => 3-Hydroxypimeloyl-[acp] methyl ester. 3-Ketopimeloyl-[acp] methyl ester + NADPH + H+ <=> 3-Hydroxypimeloyl-[acp] methyl ester + NADP+ (R10120, EC 1.1.1.100). Catalysed by 3-oxoacyl-[acyl-carrier protein] reductase: fabG.
Enoylpimeloyl-[acp] methyl ester => Pimeloyl-[acyl-carrier protein] methyl ester. Enoylpimeloyl-[acp] methyl ester + NADPH + H+ <=> Pimeloyl-[acyl-carrier protein] methyl ester + NADP+ (R10122, EC 1.3.1.10). Catalysed by enoyl-[acyl-carrier protein] reductase I: AB3N58_05435.
8-Amino-7-(carboxyamino)nonanoate => Dethiobiotin. 8-Amino-7-(carboxyamino)nonanoate + ATP <=> Dethiobiotin + ADP + Orthophosphate (R12934, EC 6.3.3.3). Catalysed by dethiobiotin synthetase: bioD.

Modules complete in this genome:
Biotin biosynthesis, pimeloyl-ACP/CoA => biotin (M00123)
